Pathway: Monobactam biosynthesis - Ehrlichia sennetsu
KEGG pathway nse00261
Organism: Ehrlichia sennetsu (Prokaryotes > Bacteria > Alphaproteobacteria > Ehrlichia)
Derived from the reference map by orthology, which does not show that the pathway is active here.
Class: Metabolism > Biosynthesis of other secondary metabolites

Monobactams are beta-lactam antibiotics containing a monocyclic beta-lactam nucleus, which is structurally different from penicillin and cephalosporin core structures with another fused ring. This diagram shows biosynthesis of nocardicin A, a naturally occurring monobactam, via the pentapeptide formed by condensation of L-4-hydroxyphenylglycine (L-pHPG), L-arginine and L-serine. Other naturally occurring monobactams are also shown but the biosynthetic pathway is not yet fully characterized. Sulfazecin and other 3-aminomonobactamic acid derivatives are derived from serine or threonine, and tabtoxinine-beta-lactam is a phytotoxin. Aztreonam, a synthetic monobactam originally isolated as SQ 26,180 from Chromobacterium violaceum, is the first clinically used monobactam.

Reactions:
Pyruvate + L-Aspartate 4-semialdehyde => (2S,4S)-4-Hydroxy-2,3,4,5-tetrahydrodipicolinate. L-Aspartate 4-semialdehyde + Pyruvate <=> (2S,4S)-4-Hydroxy-2,3,4,5-tetrahydrodipicolinate + H2O (R10147, EC 4.3.3.7). Catalysed by 4-hydroxy-tetrahydrodipicolinate synthase: dapA (NSE_0929).

Other genes on the map:
asd (NSE_0260): aspartate-semialdehyde dehydrogenase [K00133; EC 1.2.1.11]
